# Chlamydia trachomatis D-LC

Carbohydrate-active enzymes of this genome, by CAZy family (locus or protein name [GenBank protein]).
Taxonomy ID: 759364
Lineage: cellular organisms; Bacteria; Pseudomonadati; PVC group; Chlamydiota; Chlamydiia; Chlamydiales; Chlamydiaceae; Chlamydia/Chlamydophila group; Chlamydia; Chlamydia trachomatis
Glycoside Hydrolases (GH) in 4 proteins; GlycosylTransferases (GT) in 8 proteins; Carbohydrate Esterases (CE) in 1 proteins; Carbohydrate-Binding Modules (CBM) in 3 proteins

GH77 (1): CTDLC_0087 (MalQ) [ADI51774.1]
GH171 (1): CTDLC_0605 (YbbC) [ADI52293.1]
GT5 (1): CTDLC_0798 (GlgA) [ADI52484.1]
GT19 (1): CTDLC_0411 (LpxB) [ADI52099.1]
GT28 (1): CTDLC_0761 (MurG) [ADI52449.1]
GT30 (1): CTDLC_0208 (GseA) [ADI51896.1]
GT35 (1): CTDLC_0248 (GlgP) [ADI51936.1]
GT44 (1): CTDLC_0166 [ADI51853.1]
GT119 (2): CTDLC_0760 (FtsW) [ADI52448.1]; CTDLC_0726 (RodA) [ADI52415.1]
CE11 (1): CTDLC_0533 (LpxC) [ADI52221.1]
CBM48+GH13 (2): CTDLC_0866 (GlgB) [ADI52551.1]; CTDLC_0042 (GlgX) [ADI51730.1]
CBM50 (1): CTDLC_0601 (PapQ) [ADI52289.1]